Organism: Sphingobacterium alkalisoli. Proteins placed by automatic annotation (unreviewed entries).

Member: UDP-3-O-(3-hydroxymyristoyl)glucosamine N-acyltransferase (EC 2.3.1.191). Genes: lpxD (FAZ19_15100, A0A4U0GZ58)
  a UDP-3-O-[(3R)-3-hydroxyacyl]-alpha-D-glucosamine + a (3R)-hydroxyacyl-[ACP] = a UDP-2-N,3-O-bis[(3R)-3-hydroxyacyl]-alpha-D-glucosamine + holo-[ACP] + H(+) [RHEA:53836]

Pathway: LPS lipid A biosynthesis (bacterial outer membrane biogenesis) in Sphingobacterium alkalisoli.
